Proteasomal Pup-dependent pathway in Nocardioides glacieisoli

Class: Protein degradation. Proteins placed by automatic annotation (unreviewed entries).

Other members. Genes: prcB (EUA06_10415, A0A4Q2RP63), pup (EUA06_10420, A0A4Q2RP64), pafA (EUA06_10390, A0A4Q2RSC6), prcA (EUA06_10410, A0A4Q2RSF1)
